Thiamine diphosphate biosynthesis in Sphaerotilus hippei

Class: Cofactor biosynthesis. Proteins placed by automatic annotation (unreviewed entries).

Sub-pathway: thiamine diphosphate from thiamine phosphate
Step 1 of 1: thiamine-phosphate kinase (EC 2.7.4.16). Genes: thiL (C7444_10880, A0A318HAS5)
  thiamine phosphate + ATP = thiamine diphosphate + ADP [RHEA:15913]

Not placed at a step:
Member: phosphomethylpyrimidine synthase (EC 4.1.99.17). Genes: thiC (C7444_103171, A0A318H6K4)
  5-amino-1-(5-phospho-beta-D-ribosyl)imidazole + S-adenosyl-L-methionine = 4-amino-2-methyl-5-(phosphooxymethyl)pyrimidine + CO + 5'-deoxyadenosine + formate + L-methionine + 3 H(+) [RHEA:24840]
Member: thiazole synthase (EC 2.8.1.10). Genes: thiG (C7444_103168, A0A318H3E3)
  [ThiS sulfur-carrier protein]-C-terminal-Gly-aminoethanethioate + 2-iminoacetate + 1-deoxy-D-xylulose 5-phosphate = [ThiS sulfur-carrier protein]-C-terminal Gly-Gly + 2-[(2R,5Z)-2-carboxy-4-methylthiazol-5(2H)-ylidene]ethyl phosphate + 2 H2O + H(+) [RHEA:26297]
Other members. Genes: C7444_11765 (A0A318GWB2), C7444_103167 (A0A318H3Q5)
